Tricarboxylic acid cycle in Burkholderia latens

Class: Carbohydrate metabolism. Proteins placed by automatic annotation (unreviewed entries).

Sub-pathway: succinate from succinyl-CoA (ligase route)
Step 1 of 1: succinate--CoA ligase (ADP-forming) (EC 6.2.1.5); succinate--CoA ligase (GDP-forming) (EC 6.2.1.4). Genes: sucD (F7R21_26740, A0A6H9SV81), sucC (F7R21_26745, A0A6H9T6D6)
  succinate + ATP + CoA = succinyl-CoA + ADP + phosphate [RHEA:17661]
  GTP + succinate + CoA = succinyl-CoA + GDP + phosphate [RHEA:22120]

Sub-pathway: fumarate from succinate (eukaryal route)
Step 1 of 1: succinate dehydrogenase (EC 1.3.5.1). Genes: F7R21_00895 (A0A6H9TIM2)
  a quinone + succinate = fumarate + a quinol [RHEA:40523]

Sub-pathway: (S)-malate from fumarate
Step 1 of 1: fumarate hydratase (EC 4.2.1.2). Genes: fumC (F7R21_18245, A0A6H9SX74)
  (S)-malate = fumarate + H2O [RHEA:12460]

Sub-pathway: oxaloacetate from (S)-malate (quinone route)
Step 1 of 1: malate dehydrogenase (quinone) (EC 1.1.5.4). Genes: mqo (F7R21_21745, A0A6H9SN74)
  (S)-malate + a quinone = a quinol + oxaloacetate [RHEA:46012]

Sub-pathway: isocitrate from oxaloacetate
Step 1 of 2: citrate synthase (unknown stereospecificity) (EC 2.3.3.16); citrate (Si)-synthase (EC 2.3.3.1). Genes: gltA (F7R21_00880, A0A6H9T6X7)
  oxaloacetate + acetyl-CoA + H2O = citrate + CoA + H(+) [RHEA:16845]
Step 1 of 2: citrate synthase (unknown stereospecificity) (EC 2.3.3.16); citrate (Si)-synthase (EC 2.3.3.1); 2-methylcitrate synthase (EC 2.3.3.5). Genes: prpC (F7R21_14715, A0A1B4P3K3)
  oxaloacetate + acetyl-CoA + H2O = citrate + CoA + H(+) [RHEA:16845]
  propanoyl-CoA + oxaloacetate + H2O = (2S,3S)-2-methylcitrate + CoA + H(+) [RHEA:23780]
Step 2 of 2: aconitate hydratase (EC 4.2.1.3); 2-methylisocitrate dehydratase (EC 4.2.1.99). Genes: acnB (F7R21_31360, A0A6H9SGG0), acnA (F7R21_00935, A0A6H9T215)
  citrate = D-threo-isocitrate [RHEA:10336]
  (2S,3R)-3-hydroxybutane-1,2,3-tricarboxylate = 2-methyl-cis-aconitate + H2O [RHEA:17941]

Not placed at a step:
Other members. Genes: F7R21_31775 (A0A6H9SI91), F7R21_02380 (A0A6H9T6H5), sdhD (F7R21_00900, A0A6H9TAT1)
